Acetyl-CoA biosynthesis in Komagataeibacter saccharivorans

Class: Metabolic intermediate biosynthesis. Proteins placed by automatic annotation (unreviewed entries).

Sub-pathway: acetyl-CoA from acetate
Step 1 of 2: acetate kinase (EC 2.7.2.1). Genes: ackA (CD178_01157, A0A347WAQ6)
  acetate + ATP = acetyl phosphate + ADP [RHEA:11352]
